Organism: Brachypodium distachyon

Inferred computationally, by protein orthology, from the curated rice pathway; names of forms and residue numbers follow that pathway's proteins.

Steps (the source gives no order):

Reaction 1: RBOH generate superoxide from oxygen in plastid
NADPH [plastid stroma] + 2 O2 [plastid] → H+ [plastid stroma] + NADP+ [plastid stroma] + 2 O2.- [chloroplast]
Catalysed by: RBOH / NADPH oxidase [chloroplast thylakoid membrane], superoxide-generating NAD(P)H oxidase activity (EC 1.6.3)
Where:
  O2.- = superoxide
  RBOH / NADPH oxidase = any of RBOHE, RBOHF
Leads on, in another pathway, to: Superoxide dismutase plastid

Reaction 2: RBOHs generate superoxide from oxygen during respiration in the mitochondria
NADPH + 2 O2 → H+ + NADP+ + 2 O2.-
Takes place in: mitochondrial matrix
Catalysed by: RBOH / NADPH oxidases [mitochondrion], superoxide-generating NAD(P)H oxidase activity (EC 1.6.3)
Where:
  RBOH / NADPH oxidases = any of LOC100841738, LOC100843653, LOC100827423
Leads on, in another pathway, to: Superoxide dismutase mt

Reaction 3: RBOHs generate superoxide from oxygen in plasma membrane
O2 + NADPH → NADP+ + H+ + O2.-
Takes place in: cytosol
Catalysed by: LOC100830349 [plasma membrane], superoxide-generating NAD(P)H oxidase activity (EC 1.6.3)
Leads on, in another pathway, to: Superoxide dismutase cytosol

Reaction 4: Phosphorylation of RBOHH
ATP [cytosol] + LOC100830349 [plasma membrane] → ADP [cytosol] + phospho-BRADI_4g05540v3 (LOC100830349) [plasma membrane]
Catalysed by: CPK 5/13 [cytosol], obsolete calcium-dependent protein kinase activity
Where:
  phospho-BRADI_4g05540v3 (LOC100830349): with phosphorylated residue
  CPK 5/13 = any of CPK13, CPK5

Reaction 5: peroxidase (ROS generating) activity in extracellular matrix
2 H2O + 2 phenoxyl radical of a phenolic donor → H2O2 + 2 phenolic donor
Takes place in: extracellular region
Where:
  phenoxyl radical of a phenolic donor = phenolic radical donor
Leads on, in another pathway, to: peroxidase (oxidase) activity in extracellular matrix

Reaction 6: Expression of peroxidases
Outputs: Class III peroxidase
Takes place in: extracellular region
Positive regulators: EGT2TF complex [nucleoplasm]
Where:
  Class III peroxidase = any of LOC100844460, OsPRX95 (LOC100841946)
  EGT2TF complex = complex of 8 LOC100829221

Members (7): LOC100827423, LOC100829221, LOC100830349, LOC100841738, LOC100841946, LOC100843653, LOC100844460
Oryza sativa Japonica Group genes: CPK13, CPK5, RBOHE, RBOHF

Name of the pathway: Generation of superoxide radicals
Plant Reactome R-BDI-9607185

Part of: Reactive oxygen species (ROS) homeostasis